AKT-mediated inactivation of FOXO1A

Organism: Sus scrofa
Source: Reactome R-SSC-211163; GO: regulation of type B pancreatic cell development (GO:2000074)

Inferred computationally, by protein orthology, from the curated human pathway; names of forms and residue numbers follow that pathway's proteins.

Part of: Regulation of gene expression in beta cells

References, PMID: 12228231

Steps:

(1) Phosphorylated FOXO1A is excluded from the nucleus
Equation: phospho-FOXO1 {O-phospho-L-threonine at 24, O-phospho-L-serine at 256, O-phospho-L-serine at 319} [nucleoplasm] -> phospho-FOXO1 {O-phospho-L-threonine at 24, O-phospho-L-serine at 256, O-phospho-L-serine at 319} [cytosol]
References, PMID: 12228231

Participating genes (1): FOXO1